Galactosylcyclitol biosynthesis

Organism: Arabidopsis thaliana
Source: Plant Reactome R-ATH-1119341; GO: carbohydrate derivative biosynthetic process (GO:1901137)

Inferred computationally, by protein orthology, from the curated rice pathway; names of forms and residue numbers follow that pathway's proteins.

Part of: Secondary metabolism

Steps (the source gives no order):

1. D-ononitol+galactinol->D-galactosylononitol+myo-inositol
Equation: D-ononitol + galactinol → D-galactosylononitol + myo-inositol
Location: cytosol
Where:
  galactinol = alpha-D-galactosyl-(1->3)-1D-myo-inositol

2. D-pinitol+galactinol->galactopinitol A+myo-inositol
Equation: D-pinitol + galactinol → galactopinitol A + myo-inositol
Location: cytosol
Catalysed by: galactosyltransferase family, hexosyltransferase activity (EC 2.4.1)
Where:
  galactosyltransferase family = any of Homologues of galactosyltransferase family protein (LOC_OS06G07905.1), Homologues of galactosyltransferase (LOC_OS02G35870.1), AT4G21060
  Homologues of galactosyltransferase family protein (LOC_OS06G07905.1) = any of AT2G25300, AT4G32120
  Homologues of galactosyltransferase (LOC_OS02G35870.1) = any of DD46, AT1G77810

Genes (5): AT1G77810, AT2G25300, AT4G21060, AT4G32120, DD46